# Pentose phosphate pathway - Mesoterricola silvestris
KEGG pathway msil00030
Organism: Mesoterricola silvestris (Prokaryotes > Bacteria > Acidobacteriota > Mesoterricola)
Derived from the reference map by orthology, which does not show that the pathway is active here.
Only part of this genome's gene assignments is listed here.
Class: Metabolism > Carbohydrate metabolism

The pentose phosphate pathway is a process of glucose turnover that produces NADPH as reducing equivalents and pentoses as essential parts of nucleotides. There are two different phases in the pathway. One is irreversible oxidative phase in which glucose-6P is converted to ribulose-5P by oxidative decarboxylation, and NADPH is generated. The other is reversible non-oxidative phase in which phosphorylated sugars are interconverted to generate xylulose-5P, ribulose-5P, and ribose-5P. Phosphoribosyl pyrophosphate (PRPP) formed from ribose-5P is an activated compound used in the biosynthesis of histidine and purine/pyrimidine nucleotides. This pathway map also shows the Entner-Doudoroff pathway where 6-P-gluconate is dehydrated and then cleaved into pyruvate and glyceraldehyde-3P.

Pentose phosphate pathway (Pentose phosphate cycle) (module M00004, complete in this genome):
1) beta-D-Glucose 6-phosphate => D-Glucono-1,5-lactone 6-phosphate. beta-D-Glucose 6-phosphate + NADP+ <=> D-Glucono-1,5-lactone 6-phosphate + NADPH + H+ (R02736, EC 1.1.1.363, 1.1.1.49). Catalysed by glucose-6-phosphate 1-dehydrogenase: zwf (METEAL_12950). Alternatively: beta-D-Glucose 6-phosphate + NAD+ <=> D-Glucono-1,5-lactone 6-phosphate + NADH + H+ (R10907, EC 1.1.1.363). Catalysed by glucose-6-phosphate 1-dehydrogenase: zwf.
2) D-Glucono-1,5-lactone 6-phosphate => 6-Phospho-D-gluconate. D-Glucono-1,5-lactone 6-phosphate + H2O <=> 6-Phospho-D-gluconate (R02035, EC 3.1.1.31). Catalysed by 6-phosphogluconolactonase: METEAL_12940.
3) 6-Phospho-D-gluconate => D-Ribulose 5-phosphate. 6-Phospho-D-gluconate + NADP+ <=> D-Ribulose 5-phosphate + CO2 + NADPH + H+ (R01528, EC 1.1.1.44). Catalysed by 6-phosphogluconate dehydrogenase: gnd (METEAL_12930). Alternatively: 6-Phospho-D-gluconate + NAD+ <=> D-Ribulose 5-phosphate + CO2 + NADH + H+ (R10221, EC 1.1.1.343). Catalysed by 6-phosphogluconate dehydrogenase: gnd.
4) D-Ribulose 5-phosphate <=> D-Xylulose 5-phosphate (R01529, EC 5.1.3.1). Catalysed by ribulose-phosphate 3-epimerase: rpe (METEAL_22880).
5) From the product of step 3: D-Ribulose 5-phosphate <=> D-Ribose 5-phosphate. D-Ribose 5-phosphate <=> D-Ribulose 5-phosphate (R01056, EC 5.3.1.6). Catalysed by ribose 5-phosphate isomerase B: rpiB (METEAL_19400), METEAL_41250.
6) D-Ribose 5-phosphate + D-Xylulose 5-phosphate <=> Sedoheptulose 7-phosphate + D-Glyceraldehyde 3-phosphate. Sedoheptulose 7-phosphate + D-Glyceraldehyde 3-phosphate <=> D-Ribose 5-phosphate + D-Xylulose 5-phosphate (R01641, EC 2.2.1.1). Catalysed by transketolase: tkt (METEAL_07860).
7) Sedoheptulose 7-phosphate + D-Glyceraldehyde 3-phosphate <=> D-Erythrose 4-phosphate + D-Fructose 6-phosphate (R08575, EC 2.2.1.2). Catalysed by transaldolase: tal2 (METEAL_40650).
8) D-Erythrose 4-phosphate + D-Xylulose 5-phosphate <=> D-Fructose 6-phosphate + D-Glyceraldehyde 3-phosphate. D-Fructose 6-phosphate + D-Glyceraldehyde 3-phosphate <=> D-Erythrose 4-phosphate + D-Xylulose 5-phosphate (R01067, EC 2.2.1.1). Catalysed by transketolase: tkt.
9) D-Fructose 6-phosphate <=> alpha-D-Glucose 6-phosphate. alpha-D-Glucose 6-phosphate <=> D-Fructose 6-phosphate (R13199, EC 5.3.1.9). Catalysed by glucose-6-phosphate isomerase: pgi (METEAL_13270).
10) alpha-D-Glucose 6-phosphate <=> beta-D-Glucose 6-phosphate (R02739, EC 5.3.1.9). Catalysed by glucose-6-phosphate isomerase: pgi.

Formaldehyde assimilation, ribulose monophosphate pathway (module M00345, partly present):
1) D-Ribulose 5-phosphate + Formaldehyde <=> D-arabino-Hex-3-ulose 6-phosphate. Reaction R05338.
2) D-arabino-Hex-3-ulose 6-phosphate <=> D-Fructose 6-phosphate. Reaction R05339.
3) D-Fructose 6-phosphate => D-Fructose 1,6-bisphosphate. ATP + D-Fructose 6-phosphate <=> ADP + D-Fructose 1,6-bisphosphate (R00756, EC 2.7.1.11). Catalysed by 6-phosphofructokinase 1: pfkA (METEAL_06640); ATP-dependent phosphofructokinase / diphosphate-dependent phosphofructokinase: pfk-2 (METEAL_24430), pfp (METEAL_25830), pfk-1 (METEAL_34470).
4) D-Fructose 1,6-bisphosphate <=> D-Glyceraldehyde 3-phosphate. D-Fructose 1,6-bisphosphate <=> Glycerone phosphate + D-Glyceraldehyde 3-phosphate (R01068, EC 4.1.2.13). Catalysed by fructose-bisphosphate aldolase, class II: fba (METEAL_14790); fructose-bisphosphate aldolase, class I: METEAL_14710.

Further reactions:
  D-Ribose 5-phosphate <=> 5-Phospho-alpha-D-ribose 1-diphosphate. ATP + D-Ribose 5-phosphate <=> AMP + 5-Phospho-alpha-D-ribose 1-diphosphate (R01049, EC 2.7.6.1). Catalysed by ribose-phosphate pyrophosphokinase: prs (METEAL_03430).
  D-Glyceraldehyde => D-Glycerate. D-Glyceraldehyde + H2O + Oxidized ferredoxin <=> D-Glycerate + H+ + Reduced ferredoxin (R08571, EC 1.2.7.5). Catalysed by aldehyde:ferredoxin oxidoreductase: METEAL_01090, METEAL_08530, METEAL_10890, METEAL_19720.
  D-Fructose 6-phosphate <=> D-Fructose 1,6-bisphosphate. Diphosphate + D-Fructose 6-phosphate <=> Orthophosphate + D-Fructose 1,6-bisphosphate (R00764, EC 2.7.1.90). Catalysed by ATP-dependent phosphofructokinase / diphosphate-dependent phosphofructokinase: pfk-2, pfp, pfk-1.
  D-Fructose 1,6-bisphosphate => D-Fructose 6-phosphate. D-Fructose 1,6-bisphosphate + H2O <=> D-Fructose 6-phosphate + Orthophosphate (R00762, EC 3.1.3.11). Catalysed by fructose-1,6-bisphosphatase II: METEAL_10970; fructose-1,6-bisphosphatase II / sedoheptulose-1,7-bisphosphatase: METEAL_16250.
  alpha-D-Glucose 6-phosphate <=> beta-D-Fructose 6-phosphate (R02740, EC 5.3.1.9). Catalysed by glucose-6-phosphate isomerase: pgi.
  alpha-D-Ribose 1-phosphate <=> D-Ribose 5-phosphate (R01057, EC 5.4.2.2). Catalysed by phosphoglucomutase: METEAL_23020.
  2-Deoxy-D-ribose 5-phosphate <=> D-Glyceraldehyde 3-phosphate. 2-Deoxy-D-ribose 5-phosphate <=> D-Glyceraldehyde 3-phosphate + Acetaldehyde (R01066, EC 4.1.2.4). Catalysed by deoxyribose-phosphate aldolase: deoC (METEAL_19410).

Modules complete in this genome:
  Pentose phosphate pathway (Pentose phosphate cycle) (M00004)
  PRPP biosynthesis, ribose-5P => PRPP (M00005)
  Pentose phosphate pathway, oxidative phase, glucose-6P => ribulose-5P (M00006)
  Pentose phosphate pathway, non-oxidative phase, fructose-6P => ribose-5P (M00007)
